Organism: Secale cereale
Source: MapMan bin assignment (PLAZA 5.0)

Genes assigned to this bin (3):
- GWHGASIY001497
- GWHGASIY001501
- GWHGASIY017518

MapMan bin: RNA biosynthesis > DNA-dependent RNA polymerase (Pol) complexes > Pol III catalytic components > subunit 1
Identifier: 15.1.3.1
Parent bin: RNA biosynthesis > DNA-dependent RNA polymerase (Pol) complexes > Pol III catalytic components
